Wybutosine-tRNA(Phe) biosynthesis in Coptotermes formosanus

Class: tRNA modification. Proteins placed by automatic annotation (unreviewed entries).

Member: tRNA 4-demethylwyosine synthase (AdoMet-dependent) (EC 4.1.3.44). Genes: Cfor_10675 (A0A6L2PUQ0)
  N(1)-methylguanosine(37) in tRNA(Phe) + pyruvate + S-adenosyl-L-methionine = 4-demethylwyosine(37) in tRNA(Phe) + 5'-deoxyadenosine + L-methionine + CO2 + H2O [RHEA:36347]
Member: tRNA(Phe) 7-[(3-amino-3-carboxypropyl)-4-demethylwyosine(37)-N(4)]-methyltransferase (EC 2.1.1.282). Genes: Cfor_05001 (A0A6L2PA18)
  4-demethyl-7-[(3S)-3-amino-3-carboxypropyl]wyosine(37) in tRNA(Phe) + S-adenosyl-L-methionine = 7-[(3S)-3-amino-3-carboxypropyl]wyosine(37) in tRNA(Phe) + S-adenosyl-L-homocysteine + H(+) [RHEA:36635]
Member: tRNA(Phe) [7-(3-amino-3-carboxypropyl)wyosine(37)-O]-methyltransferase (EC 2.1.1.290); tRNA(Phe) {7-[3-amino-3-(methoxycarbonyl)propyl]wyosine(37)-N}-methoxycarbonyltransferase (EC 2.3.1.231). Genes: Cfor_03857 (A0A6L2PZB5)
  7-[(3S)-3-amino-3-carboxypropyl]wyosine(37) in tRNA(Phe) + S-adenosyl-L-methionine = 7-[(3S)-(3-amino-3-methoxycarbonyl)propyl]wyosine(37) in tRNA(Phe) + S-adenosyl-L-homocysteine [RHEA:36903]
  7-[(3S)-(3-amino-3-methoxycarbonyl)propyl]wyosine(37) in tRNA(Phe) + S-adenosyl-L-methionine + CO2 = wybutosine(37) in tRNA(Phe) + S-adenosyl-L-homocysteine + 2 H(+) [RHEA:37119]
